A KEGG organism pathway
Organism: Oryx dammah (scimitar-horned oryx) (Eukaryotes > Animals > Mammals > Artiodactyla)
Genes are placed on KEGG's reference pathway by orthology. The organism may not use every step.

Reactions:
- Riboflavin => FMN. ATP + Riboflavin <=> ADP + FMN (R00549, EC 2.7.1.26). Catalysed by riboflavin kinase: RFK (120875014).
- FMN => FAD. ATP + FMN <=> Diphosphate + FAD (R00161, EC 2.7.7.2). Catalysed by FAD synthetase: FLAD1 (120855739).
- FMN => Riboflavin. FMN + H2O <=> Riboflavin + Orthophosphate (R00548, EC 3.1.3.2). Catalysed by tartrate-resistant acid phosphatase type 5: ACP5 (120863924); low molecular weight phosphotyrosine protein phosphatase: 120851275, ACP1 (120862961); lysosomal acid phosphatase: ACP2 (120876951).
- Riboflavin => Reduced riboflavin. Reduced riboflavin + NADP+ <=> Riboflavin + NADPH + H+ (R05707, EC 1.5.1.30). Catalysed by biliverdin reductase / flavin reductase: BLVRB (120872449).
- FAD => FMN. FAD + H2O <=> AMP + FMN (R00160, EC 3.6.1.9). Catalysed by ectonucleotide pyrophosphatase/phosphodiesterase family member 1/3: ENPP1 (120863015), ENPP3 (120863016).
- FAD => FADH2. FAD + NADPH + H+ <=> FADH2 + NADP+ (R09520, EC 1.5.1.30). Catalysed by biliverdin reductase / flavin reductase: BLVRB.

This pathway is Riboflavin metabolism - Oryx dammah (scimitar-horned oryx).
KEGG pathway oda00740
Class: Metabolism > Metabolism of cofactors and vitamins
